L-serine biosynthesis in Roseivivax lentus

Class: Amino-acid biosynthesis. Proteins placed by automatic annotation (unreviewed entries).

Sub-pathway: L-serine from 3-phospho-D-glycerate
Step 1 of 3: phosphoglycerate dehydrogenase (EC 1.1.1.95). Genes: SAMN05421759_104260 (A0A1N7MF89)
  (2R)-3-phosphoglycerate + NAD(+) = 3-phosphooxypyruvate + NADH + H(+) [RHEA:12641]
Step 2 of 3: phosphoserine transaminase (EC 2.6.1.52). Genes: SAMN05421759_104261 (A0A1N7MF23)
  O-phospho-L-serine + 2-oxoglutarate = 3-phosphooxypyruvate + L-glutamate [RHEA:14329]
Step 3 of 3: phosphoserine phosphatase (EC 3.1.3.3). Genes: SAMN05421759_104263 (A0A1N7MFA9)
  O-phospho-L-serine + H2O = L-serine + phosphate [RHEA:21208]
  O-phospho-D-serine + H2O = D-serine + phosphate [RHEA:24873]
